Organism: Thermodesulfovibrio aggregans. Proteins placed by automatic annotation (unreviewed entries).

Sub-pathway: FMN from riboflavin (ATP route)
Step 1 of 1: riboflavin kinase (EC 2.7.1.26); FAD synthase (EC 2.7.7.2). Genes: TAGGR_2324 (A0A0U9HQV6)
  riboflavin + ATP = FMN + ADP + H(+) [RHEA:14357]
  FMN + ATP + H(+) = FAD + diphosphate [RHEA:17237]

Pathway: FMN biosynthesis (cofactor biosynthesis) in Thermodesulfovibrio aggregans.
